Glutamine biosynthesis in Rhodoferax ferrireducens T118 DSM 15236

Genome GCF_000013605.1 (Betaproteobacteria); 5 of 6 orthologous groups present.

- GlnA, Glutamine synthetase (COG0174; EC 6.3.1.2): RFER_RS01740 (WP_011462677.1, 455 aa), RFER_RS15065 (WP_011465256.1, 471 aa)
  L-glutamate + NH4(+) + ATP = L-glutamine + ADP + phosphate + H(+)
- GltB1, Glutamate synthase domain 1 (COG0067; EC 1.4.1.13): RFER_RS14830 (WP_011465210.1, 1577 aa)
  2 L-glutamate + NADP(+) = L-glutamine + 2-oxoglutarate + NADPH + H(+)
- GltB2, Glutamate synthase domain 2 (COG0069; EC 1.4.1.13): RFER_RS04010 (WP_011463126.1, 541 aa), RFER_RS14830 (WP_011465210.1, 1577 aa)
  2 L-glutamate + NADP(+) = L-glutamine + 2-oxoglutarate + NADPH + H(+)
- GltB3, Glutamate synthase domain 3 (COG0070; EC 1.4.1.13): RFER_RS14830 (WP_011465210.1, 1577 aa)
  2 L-glutamate + NADP(+) = L-glutamine + 2-oxoglutarate + NADPH + H(+)
- GltD, NADPH-dependent glutamate synthase small chain (COG0493; EC 1.4.1.13): RFER_RS11040 (WP_011464476.1, 541 aa), RFER_RS14160 (WP_011465078.1, 608 aa), RFER_RS14835 (WP_011465211.1, 488 aa), RFER_RS16240 (WP_011465480.1, 947 aa)
  2 L-glutamate + NADP(+) = L-glutamine + 2-oxoglutarate + NADPH + H(+)
Not found in this genome: GdhA (COG0334)
